Lipoprotein biosynthesis (diacylglyceryl transfer) in Xenorhabdus koppenhoeferi

Class: Protein modification. Proteins placed by automatic annotation (unreviewed entries).

Member: phosphatidylglycerol--prolipoprotein diacylglyceryl transferase (EC 2.5.1.145). Genes: lgt (SAMN05421784_10427, A0A1I7FH37)
  L-cysteinyl-[prolipoprotein] + a 1,2-diacyl-sn-glycero-3-phospho-(1'-sn-glycerol) = an S-1,2-diacyl-sn-glyceryl-L-cysteinyl-[prolipoprotein] + sn-glycerol 1-phosphate + H(+) [RHEA:56712]
